MapMan bin: RNA processing > pre-mRNA splicing > U1/U2/U4/U5-associated Sm accessory ribonucleoprotein complex > component Sm-F
Species: Lolium perenne
Database: MapMan bin assignment (PLAZA 5.0)
Identifier: 16.2.2.6
Parent bin: RNA processing > pre-mRNA splicing > U1/U2/U4/U5-associated Sm accessory ribonucleoprotein complex

Genes assigned to this bin (2):
- V3.Lp_chr6_0G5200
- V3.Lp_chr7_0.1G11730
